Central Metabolism in Rouxiella chamberiensis 130333
Subsystem of EMBL GEMs Rouxiella chamberiensis 130333, a genome-scale metabolic model of Rouxiella chamberiensis 130333. It holds 3 reactions and 4 genes.
The model file names no subsystems; reactions are grouped by the subsystem or pathway that their identifiers have in BiGG, VMH, KEGG or MetaCyc, so a group may be only a fragment of its pathway.

reaction | equation | compartment | EC | gene rule | PMID
Glycerol-3-phosphate dehydrogenase (FAD) | FAD + Glycerol 3-phosphate → Dihydroxyacetone phosphate + FADH2 | cytosol | 1.1.99.5 | WP_045047567.1 | -
Gamma-hydroxybutyrate dehydrogenase (NADPH) | H+ + NADPH + Succinic semialdehyde ⇌ Gamma-hydroxybutyrate + NADP+ | cytosol | 1.1.1.-, 1.1.1. | WP_045047759.1 | -
Inositol 2-dehydrogenase | Myo-Inositol + NAD+ → H+ + NADH + 2-Inosose | cytosol | 1.1.1.18 | WP_045047036.1 or WP_045047964.1 | -

Genes: WP_045047567.1, WP_045047759.1, WP_045047036.1, WP_045047964.1